MapMan bin: Enzyme classification > EC_1 oxidoreductases > EC_1.10 oxidoreductase acting on diphenol or related substance as donor
Species: Utricularia gibba
Database: MapMan bin assignment (PLAZA 5.0)
Identifier: 50.1.10
Parent bin: Enzyme classification > EC_1 oxidoreductases

Genes assigned to this bin (17):
- unitig_0.g1466
- unitig_0.g2099
- unitig_26.g8995
- unitig_26.g9001
- unitig_26.g9574
- unitig_27.g24929
- unitig_32.g11037
- unitig_52.g17220
- unitig_699.g19074
- unitig_7.g29867
- unitig_736.g22653
- unitig_747.g21522
- unitig_747.g21752
- unitig_748.g7955
- unitig_748.g8659
- unitig_749.g14111
- unitig_899.g14654
